Cc03_g07150 targets
Coffea canephora, PlantRegMap

Method: promoter scan with the factor's binding motif, no further support

Genes with the motif in their promoter (1728):
Cc07_g17090, Cc10_g12420, Cc07_g09180, Cc11_g16670, Cc06_g05700, Cc07_g00550, Cc06_g09160, Cc04_g12220, Cc02_g08390, Cc07_g17070, Cc08_g13520, Cc10_g02120, Cc06_g10510, Cc06_g16990, Cc00_g19150, Cc03_g16200, Cc02_g12760, Cc08_g15500, Cc00_g01250, Cc00_g17990, Cc09_g00400, Cc02_g11290, Cc06_g16520, Cc09_g06900, Cc02_g04670,
Cc02_g09690, Cc09_g09680, Cc06_g00230, Cc04_g16860, Cc00_g00440, Cc02_g03630, Cc10_g11310, Cc02_g25130, Cc11_g13520, Cc06_g01130, Cc10_g09110, Cc05_g08490, Cc03_g05080, Cc07_g05590, Cc01_g01170, Cc00_g18800, Cc08_g13200, Cc11_g14710, Cc00_g11390, Cc11_g16980, Cc11_g13170, Cc02_g24060, Cc11_g05430, Cc05_g02040, Cc02_g17470,
Cc05_g14260, Cc11_g09130, Cc08_g00590, Cc06_g00300, Cc08_g14420, Cc04_g06030, Cc04_g04690, Cc05_g08390, Cc01_g02250, Cc07_g04990, Cc11_g14540, Cc05_g03180, Cc04_g14320, Cc11_g04470, Cc00_g31630, Cc07_g17600, Cc05_g14390, Cc06_g12520, Cc07_g18780, Cc09_g06500, Cc04_g01630, Cc04_g07360, Cc10_g00620, Cc02_g16740, Cc11_g13120,
Cc01_g03860, Cc10_g13540, Cc11_g16600, Cc00_g28140, Cc03_g02750, Cc07_g16110, Cc01_g00670, Cc00_g33530, Cc02_g18840, Cc08_g14370, Cc08_g10830, Cc03_g10410, Cc00_g00930, Cc02_g22280, Cc04_g16930, Cc04_g09910, Cc04_g09840, Cc08_g13300, Cc04_g02930, Cc06_g08830, Cc08_g00150, Cc08_g03960, Cc01_g21090, Cc00_g10470, Cc02_g08620,
Cc01_g06590, Cc02_g31340, Cc00_g24650, Cc00_g02960, Cc02_g31730, Cc04_g01330, Cc02_g37020, Cc04_g04060, Cc07_g17120, Cc01_g06470, Cc09_g01150, Cc05_g14140, Cc09_g02980, Cc06_g04090, Cc00_g32560, Cc06_g03180, Cc06_g07750, Cc02_g32180, Cc04_g06990, Cc10_g03470, Cc06_g08260, Cc01_g17550, Cc05_g03930, Cc07_g03330, Cc07_g07590,
Cc03_g13890, Cc09_g03150, Cc00_g27090, Cc05_g12180, Cc00_g10380, Cc07_g07100, Cc01_g05270, Cc07_g05460, Cc06_g16620, Cc02_g06410, Cc00_g05940, Cc06_g23020, Cc06_g04460, Cc05_g01620, Cc06_g10830, Cc00_g28570, Cc02_g15460, Cc07_g10750, Cc06_g21740, Cc03_g00260, Cc00_g13900, Cc00_g14550, Cc01_g16620, Cc06_g00810, Cc04_g07340,
Cc02_g21210, Cc10_g12660, Cc00_g30360, Cc00_g17720, Cc09_g06810, Cc00_g18650, Cc00_g27510, Cc11_g15940, Cc01_g12900, Cc00_g29230, Cc01_g20630, Cc02_g03430, Cc02_g19170, Cc00_g23610, Cc06_g01800, Cc10_g07180, Cc01_g12000, Cc07_g10290, Cc07_g02520, Cc06_g07060, Cc01_g19360, Cc06_g11930, Cc00_g09160, Cc01_g05220, Cc03_g00780,
Cc07_g17130, Cc02_g18060, Cc03_g08030, Cc04_g12020, Cc10_g08650, Cc02_g31370, Cc02_g25880, Cc08_g13210, Cc07_g19370, Cc00_g04370, Cc00_g17510, Cc07_g10980, Cc11_g10620, Cc04_g11440, Cc02_g07720, Cc06_g23490, Cc06_g06570, Cc01_g20660, Cc04_g10230, Cc11_g12750, Cc11_g15540, Cc05_g04840, Cc04_g07130, Cc01_g15640, Cc05_g06740,
Cc08_g12490, Cc10_g05180, Cc00_g05450, Cc02_g15540, Cc01_g05230, Cc06_g02790, Cc00_g27490, Cc11_g04980, Cc07_g09600, Cc04_g01900, Cc02_g38300, Cc04_g00170, Cc11_g08650, Cc00_g17190, Cc11_g13900, Cc08_g05450, Cc01_g09980, Cc08_g04710, Cc06_g19340, Cc10_g07720, Cc06_g22060, Cc06_g19880, Cc05_g16430, Cc01_g21380, Cc10_g04100,
Cc02_g08890, Cc08_g07430, Cc02_g19050, Cc06_g16680, Cc00_g15660, Cc00_g34090, Cc08_g16850, Cc02_g39560, Cc02_g34370, Cc05_g10660, Cc03_g02150, Cc05_g02250, Cc08_g02890, Cc11_g14940, Cc11_g06980, Cc03_g01580, Cc10_g12960, Cc11_g16780, Cc07_g06220, Cc03_g13660, Cc03_g08270, Cc00_g18920, Cc04_g16210, Cc06_g11510, Cc10_g15920,
Cc02_g35630, Cc01_g19600, Cc02_g30630, Cc00_g08790, Cc00_g23890, Cc08_g17180, Cc11_g14430, Cc00_g12090, Cc02_g16900, Cc08_g08500, Cc00_g15830, Cc11_g13270, Cc02_g11570, Cc06_g13740, Cc04_g02360, Cc02_g32660, Cc07_g19030, Cc08_g11030, Cc09_g08560, Cc10_g13930, Cc05_g00100, Cc01_g09080, Cc02_g11190, Cc02_g24710, Cc10_g02310,
Cc10_g15520, Cc10_g09530, Cc02_g07660, Cc10_g03130, Cc05_g07640, Cc04_g02760, Cc03_g09600, Cc10_g15180, Cc02_g30870, Cc07_g11570, Cc02_g19040, Cc07_g01170, Cc06_g02670, Cc11_g15890, Cc10_g12850, Cc03_g11240, Cc02_g21430, Cc08_g09910, Cc02_g03560, Cc02_g32580, Cc01_g02510, Cc02_g05550, Cc03_g09320, Cc05_g04470, Cc07_g17060,
Cc07_g12740, Cc06_g18380, Cc06_g00320, Cc06_g01200, Cc07_g19820, Cc00_g31390, Cc07_g06960, Cc06_g02730, Cc00_g23630, Cc02_g11710, Cc02_g03640, Cc02_g02290, Cc05_g11450, Cc06_g06920, Cc02_g29380, Cc06_g20570, Cc00_g09090, Cc11_g00030, Cc02_g23080, Cc03_g08290, Cc08_g16190, Cc08_g13110, Cc11_g06590, Cc01_g04150, Cc09_g04960,
Cc00_g02510, Cc07_g20460, Cc03_g16110, Cc10_g01730, Cc10_g13530, Cc02_g26890, Cc00_g25450, Cc11_g02420, Cc11_g17010, Cc08_g03350, Cc01_g07840, Cc00_g04870, Cc04_g12070, Cc10_g02100, Cc09_g10820, Cc01_g14200, Cc02_g24030, Cc07_g19290, Cc11_g14960, Cc00_g25230, Cc09_g00900, Cc06_g11630, Cc01_g08570, Cc05_g13730, Cc11_g13320,
Cc00_g11540, Cc09_g05060, Cc02_g24900, Cc06_g15460, Cc06_g00170, Cc06_g10960, Cc10_g07580, Cc00_g16860, Cc09_g02500, Cc07_g03370, Cc01_g18750, Cc10_g03810, Cc02_g15030, Cc02_g18170, Cc08_g09980, Cc09_g00790, Cc03_g01010, Cc03_g10480, Cc10_g14950, Cc00_g10420, Cc01_g17380, Cc01_g09920, Cc00_g04840, Cc09_g09580, Cc04_g13200,
Cc02_g24810, Cc01_g21350, Cc04_g11410, Cc06_g04890, Cc01_g16440, Cc02_g35720, Cc01_g10000, Cc02_g21370, Cc05_g15670, Cc02_g38760, Cc09_g07130, Cc02_g03390, Cc02_g18420, Cc09_g02830, Cc02_g09350, Cc02_g18310, Cc02_g28630, Cc02_g39740, Cc05_g11880, Cc02_g37800, Cc00_g12070, Cc08_g05890, Cc00_g27050, Cc04_g17130, Cc04_g03720,
Cc05_g09680, Cc02_g16810, Cc02_g05200, Cc04_g12740, Cc01_g19880, Cc00_g04590, Cc05_g08410, Cc04_g05620, Cc08_g05480, Cc06_g22660, Cc04_g11310, Cc02_g00760, Cc11_g04720, Cc09_g02100, Cc01_g08160, Cc00_g09390, Cc07_g00640, Cc06_g11710, Cc00_g24850, Cc03_g09570, Cc01_g09820, Cc00_g34490, Cc11_g16920, Cc04_g04520, Cc09_g02320,
Cc02_g18550, Cc07_g17200, Cc03_g02720, Cc10_g01000, Cc11_g14250, Cc07_g13490, Cc02_g07000, Cc01_g00420, Cc01_g09290, Cc02_g03500, Cc00_g10610, Cc05_g11040, Cc02_g16550, Cc00_g27500, Cc00_g10890, Cc01_g03230, Cc03_g07690, Cc07_g01640, Cc07_g11170, Cc10_g11450, Cc06_g01320, Cc05_g16420, Cc01_g16180, Cc10_g05720, Cc06_g07480,
Cc02_g22270, Cc06_g06360, Cc10_g15380, Cc07_g18940, Cc04_g15690, Cc06_g04790, Cc02_g10680, Cc01_g14510, Cc01_g09630, Cc07_g05900, Cc03_g03150, Cc06_g05460, Cc06_g21860, Cc02_g31480, Cc00_g27110, Cc03_g04550, Cc01_g13910, Cc06_g10760, Cc02_g14060, Cc11_g10030, Cc04_g06010, Cc07_g06880, Cc01_g17430, Cc01_g20000, Cc07_g21430,
Cc09_g09470, Cc07_g03810, Cc09_g02780, Cc11_g08070, Cc02_g31000, Cc05_g08220, Cc08_g11900, Cc07_g13610, Cc05_g03690, Cc11_g13650, Cc01_g21210, Cc00_g26180, Cc07_g04460, Cc11_g01890, Cc10_g08420, Cc01_g00330, Cc07_g18110, Cc05_g06710, Cc06_g06380, Cc02_g09340, Cc00_g08700, Cc03_g15580, Cc01_g00440, Cc07_g17260, Cc08_g05950,
Cc01_g04040, Cc01_g03390, Cc08_g00220, Cc06_g13990, Cc09_g00450, Cc11_g15590, Cc03_g00050, Cc03_g00600, Cc02_g19460, Cc05_g13210, Cc03_g15630, Cc05_g12340, Cc02_g13290, Cc01_g02170, Cc10_g08500, Cc01_g21590, Cc10_g12210, Cc02_g08610, Cc11_g13210, Cc03_g00280, Cc11_g03240, Cc09_g09650, Cc01_g06800, Cc02_g39890, Cc07_g17170,
Cc00_g22270, Cc11_g16990, Cc02_g07340, Cc08_g08160, Cc01_g17080, Cc11_g09530, Cc00_g18380, Cc07_g18090, Cc04_g01730, Cc07_g01270, Cc11_g13510, Cc08_g08340, Cc10_g05330, Cc01_g03320, Cc11_g11520, Cc01_g21840, Cc07_g19710, Cc08_g12940, Cc06_g15240, Cc07_g06270, Cc00_g09210, Cc02_g03570, Cc03_g08380, Cc10_g05220, Cc06_g18590,
Cc11_g13620, Cc02_g33370, Cc08_g03130, Cc00_g09980, Cc00_g30980, Cc10_g09680, Cc00_g24880, Cc02_g15270, Cc07_g10690, Cc03_g07270, Cc04_g12460, Cc10_g05430, Cc10_g01740, Cc06_g13180, Cc02_g31470, Cc06_g09080, Cc05_g13450, Cc00_g05380, Cc01_g11620, Cc01_g11090, Cc11_g03150, Cc05_g09010, Cc11_g09610, Cc04_g01530, Cc07_g02360,
Cc10_g06510, Cc00_g24120, Cc06_g21890, Cc07_g00200, Cc02_g03050, Cc11_g14910, Cc01_g03740, Cc02_g10900, Cc11_g10610, Cc09_g08060, Cc08_g16440, Cc01_g00940, Cc04_g04410, Cc07_g10840, Cc10_g02500, Cc09_g08340, Cc11_g00130, Cc01_g16550, Cc01_g16960, Cc01_g06920, Cc03_g04600, Cc01_g15960, Cc11_g03360, Cc03_g10460, Cc11_g02340,
Cc01_g02410, Cc11_g08110, Cc02_g34860, Cc11_g13220, Cc07_g10500, Cc11_g11380, Cc11_g08550, Cc02_g01030, Cc00_g05200, Cc02_g17910, Cc00_g32670, Cc02_g30940, Cc00_g12340, Cc07_g12500, Cc05_g08000, Cc01_g14700, Cc10_g06480, Cc02_g39870, Cc07_g07340, Cc11_g08670, Cc10_g16160, Cc00_g25210, Cc09_g10400, Cc09_g10710, Cc08_g08070,
Cc04_g09440, Cc11_g13810, Cc11_g14460, Cc00_g18130, Cc05_g05110, Cc04_g07350, Cc05_g03280, Cc07_g16990, Cc09_g10580, Cc00_g29900, Cc00_g17810, Cc11_g05120, Cc03_g07440, Cc07_g04470, Cc05_g00540, Cc11_g13920, Cc01_g15080, Cc00_g35530, Cc04_g04600, Cc00_g24750, Cc09_g06780, Cc07_g00980, Cc06_g10060, Cc04_g13820, Cc03_g03550,
Cc03_g06400, Cc08_g12590, Cc11_g16100, Cc02_g31590, Cc00_g01510, Cc01_g14280, Cc08_g06060, Cc10_g13770, Cc00_g10350, Cc02_g33660, Cc02_g25590, Cc02_g06960, Cc03_g09410, Cc00_g31440, Cc02_g07090, Cc10_g16210, Cc00_g02460, Cc00_g00190, Cc02_g34690, Cc07_g17050, Cc02_g20660, Cc05_g05640, Cc06_g09650, Cc11_g10800, Cc00_g15000,
Cc00_g02500, Cc11_g09800, Cc01_g11150, Cc05_g01560, Cc02_g06450, Cc04_g16130, Cc01_g01190, Cc00_g23800, Cc03_g02410, Cc07_g03690, Cc02_g10870, Cc03_g04760, Cc03_g13500, Cc02_g05540, Cc07_g05690, Cc09_g08860, Cc06_g08740, Cc00_g01350, Cc00_g28630, Cc03_g15220, Cc10_g12430, Cc07_g19410, Cc03_g10660, Cc02_g00800, Cc11_g07550,
Cc00_g33840, Cc02_g24370, Cc11_g14200, Cc10_g04460, Cc06_g00350, Cc04_g01940, Cc04_g05560, Cc00_g06290, Cc07_g00900, Cc00_g20490, Cc03_g14310, Cc01_g19040, Cc00_g23640, Cc02_g28760, Cc07_g17110, Cc02_g09280, Cc04_g00330, Cc06_g04740, Cc00_g24230, Cc11_g14030, Cc11_g08630, Cc02_g36590, Cc11_g13730, Cc07_g01010, Cc10_g16090,
Cc00_g25910, Cc06_g12090, Cc00_g06510, Cc05_g06230, Cc02_g02390, Cc00_g00450, Cc07_g06230, Cc01_g06610, Cc07_g21370, Cc02_g11160, Cc05_g05330, Cc02_g32970, Cc05_g00830, Cc07_g03080, Cc07_g16260, Cc07_g01160, Cc05_g10380, Cc00_g14410, Cc06_g09520, Cc03_g04950, Cc11_g03040, Cc02_g37290, Cc08_g02290, Cc03_g09120, Cc02_g38570,
Cc00_g05780, Cc06_g12760, Cc01_g07600, Cc09_g00380, Cc05_g08280, Cc05_g07490, Cc03_g07930, Cc07_g11610, Cc00_g24330, Cc11_g16960, Cc11_g02650, Cc01_g03380, Cc02_g10240, Cc00_g21780, Cc11_g09560, Cc04_g08250, Cc06_g01870, Cc01_g13250, Cc08_g04820, Cc07_g19070, Cc02_g26560, Cc05_g14440, Cc04_g07370, Cc02_g33910, Cc06_g04230,
Cc08_g03540, Cc07_g00290, Cc04_g00130, Cc02_g19570, Cc07_g06560, Cc06_g04540, Cc02_g26870, Cc02_g03820, Cc01_g16600, Cc07_g13270, Cc10_g10950, Cc00_g11700, Cc02_g09310, Cc02_g23750, Cc02_g16370, Cc02_g22260, Cc08_g01730, Cc02_g34110, Cc02_g27080, Cc07_g01280, Cc04_g01800, Cc03_g15360, Cc00_g32240, Cc07_g21380, Cc02_g20120,
Cc01_g10520, Cc07_g06010, Cc06_g09430, Cc07_g01430, Cc06_g02140, Cc02_g32430, Cc02_g23880, Cc00_g15990, Cc00_g11690, Cc00_g19250, Cc00_g04560, Cc10_g07940, Cc01_g20670, Cc04_g09430, Cc06_g04670, Cc01_g19690, Cc08_g02860, Cc11_g16260, Cc03_g10150, Cc05_g01640, Cc11_g13740, Cc05_g08380, Cc08_g14660, Cc02_g13970, Cc11_g03550,
Cc06_g13190, Cc02_g02800, Cc03_g09170, Cc02_g19010, Cc03_g11510, Cc06_g10550, Cc10_g13700, Cc05_g15180, Cc00_g31520, Cc10_g10800, Cc07_g09350, Cc02_g24360, Cc07_g00050, Cc04_g05790, Cc05_g00190, Cc05_g11430, Cc08_g11300, Cc11_g11450, Cc02_g15090, Cc07_g07960, Cc06_g16550, Cc07_g13430, Cc02_g34380, Cc02_g38330, Cc04_g10920,
Cc03_g12500, Cc05_g13710, Cc06_g06260, Cc02_g13980, Cc08_g00750, Cc05_g02840, Cc00_g16420, Cc06_g19660, Cc10_g15970, Cc10_g02740, Cc07_g05280, Cc07_g18960, Cc03_g13590, Cc02_g38650, Cc02_g00640, Cc09_g10940, Cc02_g35980, Cc11_g08640, Cc01_g03200, Cc02_g29350, Cc00_g17820, Cc11_g16650, Cc00_g00900, Cc06_g14690, Cc08_g11540,
Cc00_g13030, Cc09_g02600, Cc03_g00290, Cc09_g02890, Cc07_g14480, Cc11_g11220, Cc01_g17320, Cc00_g26010, Cc00_g33760, Cc02_g36340, Cc09_g06120, Cc04_g06100, Cc08_g05640, Cc02_g31010, Cc02_g26290, Cc02_g11180, Cc02_g13830, Cc03_g02190, Cc01_g14240, Cc09_g10030, Cc08_g16510, Cc03_g07650, Cc02_g32220, Cc11_g17350, Cc00_g15010,
Cc03_g05680, Cc07_g16730, Cc10_g10690, Cc04_g12480, Cc03_g10910, Cc11_g13290, Cc02_g34450, Cc02_g38670, Cc03_g14410, Cc08_g07420, Cc10_g14500, Cc02_g22160, Cc02_g16980, Cc07_g17190, Cc06_g23410, Cc02_g25580, Cc04_g10240, Cc01_g04530, Cc00_g35100, Cc00_g05350, Cc06_g03670, Cc01_g13960, Cc06_g12710, Cc05_g16190, Cc04_g12050,
Cc05_g10310, Cc02_g03460, Cc02_g37630, Cc07_g02870, Cc01_g11940, Cc02_g39200, Cc04_g04640, Cc06_g19510, Cc05_g10460, Cc07_g20380, Cc03_g05240, Cc03_g11330, Cc04_g01720, Cc01_g05960, Cc00_g06110, Cc06_g11940, Cc05_g10050, Cc04_g01100, Cc00_g22870, Cc09_g02740, Cc04_g00270, Cc06_g00980, Cc01_g12250, Cc11_g04740, Cc04_g01460,
Cc04_g15020, Cc00_g14690, Cc01_g02870, Cc00_g13220, Cc06_g02060, Cc00_g00260, Cc04_g15960, Cc09_g04610, Cc11_g00450, Cc03_g07090, Cc02_g25390, Cc05_g06750, Cc04_g09630, Cc04_g07230, Cc10_g00410, Cc10_g09910, Cc06_g17490, Cc05_g08210, Cc08_g04630, Cc08_g16460, Cc01_g04370, Cc01_g07740, Cc08_g01330, Cc10_g03020, Cc11_g16610,
Cc02_g09810, Cc05_g03840, Cc01_g17580, Cc10_g14850, Cc00_g02370, Cc02_g27780, Cc04_g05030, Cc00_g32000, Cc00_g10620, Cc02_g27960, Cc06_g17580, Cc03_g09690, Cc02_g31850, Cc02_g12650, Cc08_g16280, Cc04_g15910, Cc04_g15030, Cc00_g27690, Cc10_g00560, Cc04_g09250, Cc10_g16340, Cc00_g08290, Cc00_g33770, Cc11_g14790, Cc04_g08570,
Cc01_g07160, Cc10_g05690, Cc03_g06030, Cc00_g23720, Cc06_g22150, Cc02_g04770, Cc07_g10630, Cc06_g11900, Cc03_g04250, Cc07_g03410, Cc02_g31750, Cc01_g13690, Cc07_g17150, Cc04_g10750, Cc02_g22080, Cc01_g14690, Cc06_g01520, Cc08_g08510, Cc02_g17880, Cc06_g06320, Cc06_g10490, Cc02_g34800, Cc07_g16010, Cc04_g03040, Cc05_g16410,
Cc05_g14760, Cc00_g23600, Cc06_g17770, Cc05_g05030, Cc10_g15620, Cc06_g15770, Cc03_g02160, Cc11_g04190, Cc11_g08540, Cc11_g11300, Cc11_g05900, Cc02_g05440, Cc08_g01090, Cc02_g08140, Cc00_g22020, Cc04_g01430, Cc10_g16440, Cc10_g11470, Cc09_g06170, Cc02_g39370, Cc01_g14770, Cc06_g17590, Cc06_g15140, Cc10_g07100, Cc03_g02270,
Cc06_g11910, Cc02_g29510, Cc06_g08130, Cc06_g09250, Cc06_g10580, Cc00_g15210, Cc01_g21870, Cc06_g10590, Cc02_g37450, Cc00_g33520, Cc07_g14080, Cc11_g01110, Cc11_g07290, Cc01_g10160, Cc07_g20830, Cc05_g15500, Cc07_g20080, Cc11_g04880, Cc06_g09670, Cc05_g11510, Cc02_g18000, Cc11_g12680, Cc07_g10160, Cc00_g31730, Cc01_g06090,
Cc07_g18410, Cc09_g02710, Cc05_g13220, Cc10_g11490, Cc01_g03810, Cc06_g05360, Cc03_g09140, Cc10_g10490, Cc07_g13260, Cc11_g12160, Cc06_g03910, Cc07_g00860, Cc02_g02280, Cc05_g08240, Cc05_g16540, Cc05_g16600, Cc11_g14130, Cc01_g12590, Cc10_g12100, Cc06_g17630, Cc00_g04580, Cc05_g10920, Cc06_g20550, Cc04_g02090, Cc01_g16430,
Cc01_g14300, Cc05_g05930, Cc11_g04490, Cc02_g13520, Cc00_g26510, Cc07_g03700, Cc11_g06840, Cc02_g02360, Cc06_g17690, Cc02_g34460, Cc08_g08020, Cc02_g33600, Cc02_g17660, Cc02_g36350, Cc10_g04350, Cc06_g00490, Cc04_g00550, Cc02_g21650, Cc02_g15110, Cc07_g16980, Cc05_g03580, Cc08_g04810, Cc07_g00920, Cc05_g15450, Cc07_g10990,
Cc01_g17360, Cc07_g17180, Cc06_g03120, Cc08_g16910, Cc01_g08170, Cc03_g12540, Cc03_g11680, Cc06_g10930, Cc02_g07070, Cc02_g11510, Cc09_g10900, Cc01_g16690, Cc11_g11530, Cc04_g02350, Cc11_g15060, Cc02_g24280, Cc02_g06570, Cc00_g33450, Cc10_g01100, Cc02_g03060, Cc11_g11370, Cc06_g04600, Cc11_g12040, Cc07_g03860, Cc05_g09950,
Cc01_g09460, Cc03_g05760, Cc01_g14320, Cc06_g12500, Cc06_g04260, Cc00_g20370, Cc03_g03220, Cc06_g06280, Cc07_g17210, Cc08_g03680, Cc08_g12180, Cc10_g00190, Cc02_g22890, Cc00_g19600, Cc04_g14390, Cc05_g06380, Cc03_g11750, Cc07_g07670, Cc06_g11850, Cc08_g01380, Cc00_g13760, Cc00_g01000, Cc00_g19650, Cc01_g05820, Cc07_g01440,
Cc07_g04630, Cc08_g02580, Cc00_g06740, Cc05_g00170, Cc05_g15740, Cc01_g01160, Cc02_g09930, Cc06_g20340, Cc03_g12900, Cc06_g08900, Cc06_g17570, Cc10_g12130, Cc00_g25650, Cc06_g14000, Cc01_g04720, Cc04_g11250, Cc00_g24820, Cc07_g05670, Cc02_g20410, Cc01_g21880, Cc01_g10380, Cc01_g02860, Cc04_g09420, Cc06_g04240, Cc02_g17390,
Cc07_g18930, Cc11_g05860, Cc10_g15130, Cc07_g17100, Cc00_g11370, Cc06_g00280, Cc10_g11530, Cc10_g14800, Cc04_g00540, Cc10_g13490, Cc02_g22220, Cc06_g00510, Cc11_g01840, Cc05_g15580, Cc09_g07240, Cc06_g22950, Cc04_g05710, Cc02_g10700, Cc00_g03310, Cc00_g21380, Cc01_g20560, Cc10_g01690, Cc07_g08080, Cc11_g15120, Cc02_g32290,
Cc03_g13920, Cc02_g07060, Cc01_g11070, Cc10_g14600, Cc08_g00310, Cc00_g25680, Cc10_g03250, Cc06_g15250, Cc05_g02000, Cc08_g15050, Cc02_g36450, Cc02_g25370, Cc00_g06780, Cc06_g03420, Cc08_g11330, Cc03_g02210, Cc01_g16990, Cc04_g07120, Cc03_g12570, Cc06_g00460, Cc04_g08940, Cc04_g05530, Cc03_g03820, Cc07_g12400, Cc01_g10030,
Cc00_g34500, Cc02_g15100, Cc08_g07870, Cc00_g30160, Cc02_g16780, Cc04_g08850, Cc08_g08030, Cc02_g34530, Cc07_g20920, Cc02_g37400, Cc00_g19520, Cc00_g16450, Cc05_g13440, Cc05_g16380, Cc08_g05590, Cc02_g12470, Cc09_g10660, Cc08_g06070, Cc04_g09060, Cc00_g34950, Cc02_g06430, Cc10_g11770, Cc10_g12550, Cc00_g15290, Cc01_g14360,
Cc00_g01290, Cc02_g20070, Cc00_g10820, Cc06_g16390, Cc02_g23560, Cc09_g05480, Cc10_g02060, Cc04_g12060, Cc03_g03620, Cc00_g17040, Cc03_g07770, Cc04_g08500, Cc04_g16900, Cc10_g07110, Cc04_g16620, Cc06_g02840, Cc05_g04800, Cc05_g01300, Cc02_g21000, Cc01_g00610, Cc04_g16200, Cc02_g09260, Cc11_g01540, Cc11_g06740, Cc07_g16660,
Cc08_g02830, Cc01_g20130, Cc04_g09310, Cc01_g16170, Cc04_g00520, Cc06_g03960, Cc08_g08310, Cc00_g27070, Cc07_g04040, Cc01_g06200, Cc02_g27260, Cc06_g04840, Cc07_g04490, Cc07_g20560, Cc04_g15670, Cc11_g04220, Cc00_g22840, Cc03_g00340, Cc00_g22280, Cc02_g20240, Cc02_g05160, Cc07_g17650, Cc11_g00040, Cc10_g16280, Cc11_g12760,
Cc00_g05470, Cc07_g15350, Cc07_g09280, Cc11_g08790, Cc07_g02700, Cc08_g05300, Cc07_g18330, Cc00_g00600, Cc09_g05820, Cc02_g27070, Cc08_g09830, Cc05_g14830, Cc03_g05770, Cc04_g08000, Cc07_g02600, Cc01_g08760, Cc01_g11230, Cc11_g05210, Cc07_g11180, Cc05_g05700, Cc02_g38600, Cc03_g06840, Cc02_g34310, Cc06_g17540, Cc09_g00160,
Cc11_g06200, Cc01_g03620, Cc11_g04080, Cc05_g12810, Cc02_g13700, Cc00_g12640, Cc02_g08550, Cc11_g01300, Cc01_g17130, Cc01_g08770, Cc02_g37070, Cc02_g23700, Cc04_g11270, Cc00_g26030, Cc02_g29430, Cc02_g25990, Cc03_g15960, Cc08_g02400, Cc11_g07450, Cc02_g38560, Cc02_g10130, Cc03_g06740, Cc04_g11860, Cc06_g15680, Cc00_g11160,
Cc01_g11020, Cc04_g05850, Cc04_g06550, Cc10_g05770, Cc02_g39430, Cc11_g04480, Cc01_g21470, Cc02_g38030, Cc06_g06590, Cc00_g16020, Cc11_g07320, Cc00_g24770, Cc01_g01870, Cc07_g07830, Cc10_g15680, Cc00_g10880, Cc01_g00400, Cc05_g16590, Cc11_g04860, Cc00_g00460, Cc11_g04400, Cc00_g16990, Cc04_g13230, Cc09_g06930, Cc06_g18870,
Cc03_g07430, Cc02_g39990, Cc00_g29750, Cc10_g12750, Cc11_g15150, Cc04_g11910, Cc03_g11390, Cc05_g12780, Cc00_g08930, Cc10_g05410, Cc10_g07700, Cc00_g00280, Cc03_g05790, Cc02_g35920, Cc06_g19970, Cc02_g04760, Cc04_g04970, Cc00_g12020, Cc08_g09670, Cc07_g16500, Cc02_g10760, Cc02_g20580, Cc00_g33130, Cc09_g04740, Cc00_g00920,
Cc02_g04460, Cc03_g00160, Cc06_g18940, Cc10_g15010, Cc06_g10320, Cc04_g11160, Cc07_g06200, Cc10_g15760, Cc11_g00220, Cc07_g03430, Cc01_g16670, Cc03_g06230, Cc02_g06840, Cc06_g17850, Cc00_g02330, Cc09_g05560, Cc07_g19040, Cc05_g07830, Cc03_g14830, Cc07_g17140, Cc02_g05530, Cc02_g39520, Cc05_g13930, Cc04_g05630, Cc00_g17580,
Cc01_g11380, Cc05_g07760, Cc10_g07130, Cc04_g09240, Cc08_g00840, Cc10_g04270, Cc11_g12540, Cc05_g14970, Cc02_g02960, Cc07_g00990, Cc01_g19130, Cc11_g06600, Cc00_g28410, Cc06_g19050, Cc03_g00040, Cc10_g13900, Cc10_g00090, Cc00_g19230, Cc02_g02250, Cc07_g20440, Cc02_g06980, Cc02_g35280, Cc05_g11950, Cc11_g04630, Cc02_g36380,
Cc08_g16010, Cc05_g06640, Cc09_g06070, Cc07_g19490, Cc03_g03580, Cc03_g06480, Cc09_g10090, Cc08_g15700, Cc01_g07570, Cc10_g05930, Cc00_g19390, Cc10_g11270, Cc10_g14010, Cc05_g04790, Cc00_g33800, Cc08_g04040, Cc00_g14240, Cc00_g29100, Cc10_g12880, Cc02_g19980, Cc06_g01330, Cc02_g23720, Cc01_g03210, Cc04_g00860, Cc06_g05350,
Cc10_g13290, Cc06_g10310, Cc02_g13040, Cc01_g14030, Cc05_g15070, Cc05_g03090, Cc01_g01920, Cc06_g23250, Cc09_g05570, Cc08_g06110, Cc07_g15080, Cc09_g04100, Cc11_g01670, Cc03_g12200, Cc10_g02780, Cc04_g16220, Cc06_g10080, Cc11_g08170, Cc09_g07050, Cc03_g06690, Cc02_g22350, Cc04_g05070, Cc11_g09950, Cc02_g38400, Cc07_g05790,
Cc07_g19010, Cc10_g00670, Cc10_g10790, Cc04_g12510, Cc07_g06070, Cc02_g34030, Cc05_g02700, Cc11_g17410, Cc10_g00470, Cc03_g00210, Cc06_g05850, Cc02_g16570, Cc08_g10710, Cc03_g12550, Cc02_g06930, Cc01_g15790, Cc02_g20620, Cc09_g09380, Cc01_g07320, Cc07_g17160, Cc08_g04170, Cc00_g34160, Cc00_g08870, Cc02_g15810, Cc06_g18690,
Cc10_g10650, Cc00_g11510, Cc08_g12510, Cc00_g29780, Cc00_g27900, Cc02_g14630, Cc05_g12430, Cc04_g11820, Cc01_g17920, Cc10_g02840, Cc02_g23150, Cc06_g08750, Cc09_g02170, Cc06_g03240, Cc08_g16200, Cc04_g10510, Cc06_g16050, Cc09_g09250, Cc00_g29990, Cc02_g27730, Cc01_g18340, Cc02_g03100, Cc09_g03380, Cc02_g07950, Cc00_g32130,
Cc10_g15950, Cc00_g09140, Cc07_g05950, Cc08_g15100, Cc01_g00570, Cc03_g12320, Cc00_g12350, Cc01_g09790, Cc06_g01900, Cc00_g25020, Cc03_g00270, Cc09_g00410, Cc01_g05380, Cc07_g20390, Cc05_g16250, Cc06_g09000, Cc03_g12600, Cc11_g15080, Cc01_g18610, Cc11_g12250, Cc04_g11500, Cc03_g04360, Cc02_g23760, Cc07_g12960, Cc01_g08660,
Cc09_g04420, Cc11_g12530, Cc01_g02540, Cc02_g34740, Cc07_g20990, Cc06_g13510, Cc05_g14960, Cc07_g09360, Cc07_g03820, Cc05_g15530, Cc09_g03670, Cc06_g09660, Cc02_g00970, Cc02_g20320, Cc11_g10580, Cc11_g16090, Cc01_g05280, Cc11_g12130, Cc04_g12880, Cc00_g20060, Cc02_g38430, Cc00_g12280, Cc00_g13270, Cc07_g04060, Cc02_g02270,
Cc09_g07330, Cc02_g13120, Cc09_g00310, Cc04_g01350, Cc02_g12710, Cc08_g16970, Cc01_g17040, Cc08_g13310, Cc01_g00020, Cc02_g01240, Cc02_g00980, Cc05_g15430, Cc03_g09180, Cc05_g16500, Cc02_g07860, Cc02_g31520, Cc06_g06020, Cc05_g06240, Cc02_g36640, Cc03_g14540, Cc06_g03770, Cc05_g10890, Cc08_g05240, Cc02_g22450, Cc06_g02150,
Cc06_g20540, Cc02_g15280, Cc07_g17080, Cc07_g07680, Cc01_g00060, Cc02_g33300, Cc02_g26280, Cc07_g18980, Cc07_g09380, Cc08_g11670, Cc06_g13710, Cc01_g21160, Cc02_g33810, Cc01_g15600, Cc09_g09540, Cc09_g10510, Cc00_g32060, Cc00_g26620, Cc02_g21610, Cc03_g07280, Cc11_g17460, Cc06_g12400, Cc00_g30290, Cc11_g15610, Cc02_g32950,
Cc02_g23770, Cc02_g06530, Cc06_g01240, Cc02_g24460, Cc09_g08620, Cc00_g13040, Cc05_g02710, Cc07_g07440, Cc01_g17790, Cc02_g10190, Cc03_g11910, Cc00_g10940, Cc07_g06140, Cc09_g08070, Cc06_g11280, Cc11_g03860, Cc02_g19510, Cc00_g08910, Cc06_g17080, Cc07_g12280, Cc01_g05720, Cc03_g02470, Cc08_g12320, Cc01_g21610, Cc00_g04500,
Cc01_g02560, Cc08_g09230, Cc11_g03230, Cc10_g11500, Cc08_g13970, Cc02_g15040, Cc03_g04380, Cc08_g06510, Cc03_g00100, Cc04_g15500, Cc01_g06520, Cc00_g20960, Cc08_g11270, Cc02_g11410, Cc08_g17050, Cc08_g00460, Cc00_g13790, Cc02_g00840, Cc07_g06740, Cc02_g26510, Cc08_g01710, Cc02_g23070, Cc10_g13910, Cc07_g00030, Cc02_g01870,
Cc00_g27600, Cc02_g14070, Cc08_g03820
